MapMan bin: Vesicle trafficking > exocytic trafficking > Exocyst complex > component EXO70
Species: Asparagus officinalis
Database: MapMan bin assignment (PLAZA 5.0)
Identifier: 22.5.1.1
Parent bin: Vesicle trafficking > exocytic trafficking > Exocyst complex

Genes assigned to this bin (12):
- evm.TU.AsparagusV1_01.344.V1.1
- evm.TU.AsparagusV1_02.330.V1.1
- evm.TU.AsparagusV1_03.2500.V1.1
- evm.TU.AsparagusV1_04.1446.V1.1
- evm.TU.AsparagusV1_05.2423.V1.1
- evm.TU.AsparagusV1_05.2826.V1.1
- evm.TU.AsparagusV1_05.3501.V1.1
- evm.TU.AsparagusV1_06.388.V1.1
- evm.TU.AsparagusV1_07.1801.V1.1
- evm.TU.AsparagusV1_08.2677.V1.1
- evm.TU.AsparagusV1_09.299.V1.1
- evm.TU.AsparagusV1_10.494.V1.1
